MapMan bin: Protein biosynthesis > ribosome biogenesis > large ribosomal subunit (LSU) > LSU processome > pre-60S ribosomal subunit nuclear assembly > assembly factor (NSA1)
Species: Lupinus albus
Database: MapMan bin assignment (PLAZA 5.0)
Identifier: 17.1.2.2.1.3
Parent bin: Protein biosynthesis > ribosome biogenesis > large ribosomal subunit (LSU) > LSU processome > pre-60S ribosomal subunit nuclear assembly

Genes assigned to this bin (1):
- Lalb_Chr03g0040831
